UMP biosynthesis via salvage pathway in Flavobacterium psychrotolerans

Class: Pyrimidine metabolism. Proteins placed by automatic annotation (unreviewed entries).

Sub-pathway: UMP from uridine
Step 1 of 1: uridine/cytidine kinase (EC 2.7.1.48). Genes: DB895_00305 (A0A2U1JPZ1)
  uridine + ATP = UMP + ADP + H(+) [RHEA:16825]
  cytidine + ATP = CMP + ADP + H(+) [RHEA:24674]
